Protein translocation > chloroplast > thylakoid membrane Sec1 translocation system > component SecE1
Beta vulgaris, MapMan bin assignment (PLAZA 5.0)

Identifier: 23.1.5.3
Parent bin: Protein translocation > chloroplast > thylakoid membrane Sec1 translocation system

Genes assigned to this bin (1):
- EL10Ac3g06446
